# RNA processing > RNA modification > mRNA methylation > N6-methylated AMP degradation

Organism: Arabidopsis thaliana
Source: MapMan bin assignment (MapMan store resource 532)

RNA processing > RNA modification > mRNA methylation > N6-methylated AMP degradation > N6-methylated-AMP deaminase (MAPDA/ADAL) (1):
- AT4G04880 (adenosine/AMP deaminase family protein)

Identifier: 16.2.5.4
Parent bin: RNA processing > RNA modification > mRNA methylation
Child terms with annotated genes: RNA processing > RNA modification > mRNA methylation > N6-methylated AMP degradation > N6-methylated-AMP deaminase (MAPDA/ADAL) (1)
